A KEGG organism pathway
Organism: Subdoligranulum variabile (Prokaryotes > Bacteria > Clostridia > Subdoligranulum)
Genes are placed on KEGG's reference pathway by orthology. The organism may not use every step.

Reaction sequence 1
1) L-Aspartate => 4-Phospho-L-aspartate. ATP + L-Aspartate <=> ADP + 4-Phospho-L-aspartate (R00480, EC 2.7.2.4). Catalysed by aspartate kinase: NQ490_01655.
2) 4-Phospho-L-aspartate => L-Aspartate 4-semialdehyde. L-Aspartate 4-semialdehyde + Orthophosphate + NADP+ <=> 4-Phospho-L-aspartate + NADPH + H+ (R02291, EC 1.2.1.11). Catalysed by aspartate-semialdehyde dehydrogenase: asd (NQ490_14775).
3) L-Aspartate 4-semialdehyde => (2S,4S)-4-Hydroxy-2,3,4,5-tetrahydrodipicolinate. L-Aspartate 4-semialdehyde + Pyruvate <=> (2S,4S)-4-Hydroxy-2,3,4,5-tetrahydrodipicolinate + H2O (R10147, EC 4.3.3.7). Catalysed by 4-hydroxy-tetrahydrodipicolinate synthase: NQ490_09615, dapA (NQ490_14780).
4) (2S,4S)-4-Hydroxy-2,3,4,5-tetrahydrodipicolinate => 2,3,4,5-Tetrahydrodipicolinate. 2,3,4,5-Tetrahydrodipicolinate + NAD+ + H2O <=> (2S,4S)-4-Hydroxy-2,3,4,5-tetrahydrodipicolinate + NADH + H+ (R04198, EC 1.17.1.8). Catalysed by 4-hydroxy-tetrahydrodipicolinate reductase: dapB (NQ490_14785). Alternatively: 2,3,4,5-Tetrahydrodipicolinate + NADP+ + H2O <=> (2S,4S)-4-Hydroxy-2,3,4,5-tetrahydrodipicolinate + NADPH + H+ (R04199, EC 1.17.1.8). Catalysed by 4-hydroxy-tetrahydrodipicolinate reductase: dapB.
5) 2,3,4,5-Tetrahydrodipicolinate <=> LL-2,6-Diaminoheptanedioate. LL-2,6-Diaminoheptanedioate + 2-Oxoglutarate <=> 2,3,4,5-Tetrahydrodipicolinate + L-Glutamate + H2O (R07613, EC 2.6.1.83). Catalysed by LL-diaminopimelate aminotransferase: NQ490_03510, NQ490_04225.
6) LL-2,6-Diaminoheptanedioate <=> meso-2,6-Diaminoheptanedioate (R02735, EC 5.1.1.7). Catalysed by diaminopimelate epimerase: dapF (NQ490_03520).
7) meso-2,6-Diaminoheptanedioate => L-Lysine. meso-2,6-Diaminoheptanedioate <=> L-Lysine + CO2 (R00451, EC 4.1.1.20). Catalysed by diaminopimelate decarboxylase: NQ490_14215.

Further reactions
- N-Succinyl-2-L-amino-6-oxoheptanedioate <=> N-Succinyl-LL-2,6-diaminoheptanedioate. N-Succinyl-LL-2,6-diaminoheptanedioate + 2-Oxoglutarate <=> N-Succinyl-2-L-amino-6-oxoheptanedioate + L-Glutamate (R04475, EC 2.6.1.17). Catalysed by acetylornithine/N-succinyldiaminopimelate aminotransferase: NQ490_05875, NQ490_06910.
- L-Homoserine <=> L-Aspartate 4-semialdehyde. L-Homoserine + NAD+ <=> L-Aspartate 4-semialdehyde + NADH + H+ (R01773, EC 1.1.1.3). Catalysed by homoserine dehydrogenase: NQ490_01665.
- L-Homoserine <=> L-Aspartate 4-semialdehyde. L-Homoserine + NADP+ <=> L-Aspartate 4-semialdehyde + NADPH + H+ (R01775, EC 1.1.1.3). Catalysed by homoserine dehydrogenase: NQ490_01665.

Compounds on the reference map, across all species
Acetyl-CoA; 2-Oxoglutarate; L-Lysine; L-Aspartate; L-Homoserine; 2-Oxoadipate; L-Aspartate 4-semialdehyde; N6-(L-1,3-Dicarboxypropyl)-L-lysine; LL-2,6-Diaminoheptanedioate; meso-2,6-Diaminoheptanedioate; L-2-Aminoadipate; (R)-2-Hydroxybutane-1,2,4-tricarboxylate; 4-Phospho-L-aspartate; L-2-Amino-6-oxoheptanedioate; 2,3,4,5-Tetrahydrodipicolinate; (Z)-But-1-ene-1,2,4-tricarboxylate; L-2-Aminoadipate 6-semialdehyde; N6-Acetyl-LL-2,6-diaminoheptanedioate; N-Succinyl-LL-2,6-diaminoheptanedioate; N-Succinyl-2-L-amino-6-oxoheptanedioate; UDP-N-acetylmuramoyl-L-alanyl-gamma-D-glutamyl-meso-2,6-diaminopimelate; UDP-N-acetylmuramoyl-L-alanyl-D-glutamyl-6-carboxy-L-lysyl-D-alanyl-D-alanine; alpha-Aminoadipoyl-S-acyl enzyme; N-Acetyl-L-2-amino-6-oxopimelate; L-2-Aminoadipate adenylate; Homoisocitrate; L-Pyrrolysine; LysW-gamma-L-alpha-aminoadipate; LysW-gamma-L-alpha-aminoadipyl 6-phosphate; LysW-gamma-L-alpha-aminoadipate 6-semialdehyde; LysW-gamma-L-lysine; (2S,4S)-4-Hydroxy-2,3,4,5-tetrahydrodipicolinate; (2R,3R)-3-Methylornithine; (2R,3R)-3-Methylornithinyl-N6-lysine; (2R,3R)-3-Methylglutamyl-5-semialdehyde-N6-lysine

This pathway is Lysine biosynthesis - Subdoligranulum variabile.
KEGG pathway svj00300
Class: Metabolism > Amino acid metabolism

Modules complete in this genome
- Lysine biosynthesis, DAP aminotransferase pathway, aspartate => lysine (M00527)

Related pathways
- Glycolysis / Gluconeogenesis; Citrate cycle (TCA cycle); Alanine, aspartate and glutamate metabolism; Glycine, serine and threonine metabolism; Lysine degradation; Peptidoglycan biosynthesis; Pyruvate metabolism
